Organism: Methylobacterium planeticum. Proteins placed by automatic annotation (unreviewed entries).

Sub-pathway: 7,8-dihydroneopterin triphosphate from GTP
Step 1 of 1: GTP cyclohydrolase I (EC 3.5.4.16). Genes: folE (F6X51_07420, A0A6N6MU06)
  GTP + H2O = 7,8-dihydroneopterin 3'-triphosphate + formate + H(+) [RHEA:17473]

Pathway: 7,8-dihydroneopterin triphosphate biosynthesis (cofactor biosynthesis) in Methylobacterium planeticum.
